Pathway: Fatty acid biosynthesis - Natronobacterium gregoryi
KEGG pathway nge00061
Organism: Natronobacterium gregoryi (Prokaryotes > Archaea > Methanobacteriota > Natronobacterium)
Genes are placed on KEGG's reference pathway by orthology. The organism may not use every step.
Class: Metabolism > Lipid metabolism

Reactions
Acetoacetyl-[acp] <=> (3R)-3-Hydroxybutanoyl-[acyl-carrier protein]. (3R)-3-Hydroxybutanoyl-[acyl-carrier protein] + NADP+ <=> Acetoacetyl-[acp] + NADPH + H+ (R04533, EC 1.1.1.100). Catalysed by 3-oxoacyl-[acyl-carrier protein] reductase: Natgr_0372, Natgr_0427, Natgr_0594, Natgr_3259.
3-Oxohexanoyl-[acp] <=> (3R)-3-Hydroxyhexanoyl-[acyl-carrier protein]. (3R)-3-Hydroxyhexanoyl-[acyl-carrier protein] + NADP+ <=> 3-Oxohexanoyl-[acp] + NADPH + H+ (R04953, EC 1.1.1.100). Catalysed by 3-oxoacyl-[acyl-carrier protein] reductase: Natgr_0372, Natgr_0427, Natgr_0594, Natgr_3259.
3-Oxooctanoyl-[acp] <=> (3R)-3-Hydroxyoctanoyl-[acyl-carrier protein]. (3R)-3-Hydroxyoctanoyl-[acyl-carrier protein] + NADP+ <=> 3-Oxooctanoyl-[acp] + NADPH + H+ (R04536, EC 1.1.1.100). Catalysed by 3-oxoacyl-[acyl-carrier protein] reductase: Natgr_0372, Natgr_0427, Natgr_0594, Natgr_3259.
3-Oxodecanoyl-[acp] <=> (3R)-3-Hydroxydecanoyl-[acyl-carrier protein]. (3R)-3-Hydroxydecanoyl-[acyl-carrier protein] + NADP+ <=> 3-Oxodecanoyl-[acp] + NADPH (R04534, EC 1.1.1.100). Catalysed by 3-oxoacyl-[acyl-carrier protein] reductase: Natgr_0372, Natgr_0427, Natgr_0594, Natgr_3259.
3-Oxododecanoyl-[acp] <=> (3R)-3-Hydroxydodecanoyl-[acyl-carrier protein]. (3R)-3-Hydroxydodecanoyl-[acyl-carrier protein] + NADP+ <=> 3-Oxododecanoyl-[acp] + NADPH + H+ (R04964, EC 1.1.1.100). Catalysed by 3-oxoacyl-[acyl-carrier protein] reductase: Natgr_0372, Natgr_0427, Natgr_0594, Natgr_3259.
3-Oxotetradecanoyl-[acp] <=> (3R)-3-Hydroxytetradecanoyl-[acyl-carrier protein]. (3R)-3-Hydroxytetradecanoyl-[acyl-carrier protein] + NADP+ <=> 3-Oxotetradecanoyl-[acp] + NADPH + H+ (R04566, EC 1.1.1.100). Catalysed by 3-oxoacyl-[acyl-carrier protein] reductase: Natgr_0372, Natgr_0427, Natgr_0594, Natgr_3259.
3-Oxohexadecanoyl-[acp] <=> (3R)-3-Hydroxypalmitoyl-[acyl-carrier protein]. (3R)-3-Hydroxypalmitoyl-[acyl-carrier protein] + NADP+ <=> 3-Oxohexadecanoyl-[acp] + NADPH + H+ (R04543, EC 1.1.1.100). Catalysed by 3-oxoacyl-[acyl-carrier protein] reductase: Natgr_0372, Natgr_0427, Natgr_0594, Natgr_3259.
Acetyl-CoA <=> Malonyl-CoA. ATP + Acetyl-CoA + HCO3- <=> ADP + Orthophosphate + Malonyl-CoA (R00742, EC 6.4.1.2). Catalysed by acetyl-CoA/propionyl-CoA/long-chain acyl-CoA carboxylase, biotin carboxylase, biotin carboxyl carrier protein: Natgr_0598.
Hexadecanoic acid => Palmitoyl-CoA. ATP + Hexadecanoic acid + CoA <=> AMP + Palmitoyl-CoA + Diphosphate (R01280, EC 6.2.1.3). Catalysed by long-chain-fatty-acid---CoA ligase: Natgr_1229, Natgr_1230.
3-Oxoacyl-[acyl-carrier protein] <=> (3R)-3-Hydroxyacyl-[acyl-carrier protein]. (3R)-3-Hydroxyacyl-[acyl-carrier protein] + NADP+ <=> 3-Oxoacyl-[acyl-carrier protein] + NADPH + H+ (R02767, EC 1.1.1.100). Catalysed by 3-oxoacyl-[acyl-carrier protein] reductase: Natgr_0372, Natgr_0427, Natgr_0594, Natgr_3259.
3-Oxostearoyl-[acp] <=> (3R)-3-Hydroxyoctadecanoyl-[acyl-carrier protein]. 3-Oxostearoyl-[acp] + NADPH + H+ <=> (3R)-3-Hydroxyoctadecanoyl-[acyl-carrier protein] + NADP+ (R07763, EC 1.1.1.100). Catalysed by 3-oxoacyl-[acyl-carrier protein] reductase: Natgr_0372, Natgr_0427, Natgr_0594, Natgr_3259.
Long-chain fatty acid => Long-chain acyl-CoA. ATP + Long-chain fatty acid + CoA <=> AMP + Diphosphate + Long-chain acyl-CoA (R00390, EC 6.2.1.3). Catalysed by long-chain-fatty-acid---CoA ligase: Natgr_1229, Natgr_1230.

Modules complete in this genome
beta-Oxidation, acyl-CoA synthesis (M00086)
